MapMan bin: RNA biosynthesis > RNA polymerase I-dependent transcription > TFIf basal transcription factor heterodimer > large subunit
Species: Chenopodium quinoa
Database: MapMan bin assignment (PLAZA 5.0)
Identifier: 15.2.5.2
Parent bin: RNA biosynthesis > RNA polymerase I-dependent transcription > TFIf basal transcription factor heterodimer

Genes assigned to this bin (3):
- AUR62000997
- LOC110684352 (DNA-directed RNA polymerase I subunit rpa49-like)
- LOC110688120 (DNA-directed RNA polymerase I subunit rpa49-like)
